MapMan bin: Cell wall organisation > cutin and suberin > export
Species: Lolium perenne
Database: MapMan bin assignment (PLAZA 5.0)
Identifier: 21.9.4
Parent bin: Cell wall organisation > cutin and suberin
Child terms with annotated genes: Cell wall organisation > cutin and suberin > export > suberin/cutin lipid exporter (DSO) (1); Cell wall organisation > cutin and suberin > export > wax lipid exporter (CER5) (1); Cell wall organisation > cutin and suberin > export > cuticular lipid exporter (PEC1) (1); Cell wall organisation > cutin and suberin > export > cuticular lipid transfer accessory factor (LTPG) (1)

Cell wall organisation > cutin and suberin > export > suberin/cutin lipid exporter (DSO) (1):
V3.Lp_chr2_0G18224

Cell wall organisation > cutin and suberin > export > wax lipid exporter (CER5) (1):
- V3.Lp_chr1_0G5652

Cell wall organisation > cutin and suberin > export > cuticular lipid exporter (PEC1) (1):
V3.Lp_chr3_0G1598

Cell wall organisation > cutin and suberin > export > cuticular lipid transfer accessory factor (LTPG) (1):
V3.Lp_chr7_0.1G4114
